mRNA surveillance pathway - Chrysoperla carnea
KEGG pathway ccrn03015
Organism: Chrysoperla carnea (Eukaryotes > Animals > Insects > other Insecta)
The steps and any description are KEGG's general ones. This genome's genes are matched to them by orthology.
Class: Genetic Information Processing > Translation

Interactions and regulation (reference wiring, genes placed by orthology):
  Key: -> activation, -| inhibition, => induced expression, =| repressed expression, --- binding, -+- dissociation, ..> indirect effect, -/- lost interaction, ... state change.
  Cbp80 --- Cbp20; Upf1
  123294492 [NUDT21]/123295650 [NUDT21] --- Cpsf6
  the complex of Fip1 + Cpsf73 + CPSF2 + CPSF1 + Clp --- the complex of Wdr33 + Wdr82 + 123293926 [PPP1C]/123301547 [PPP1C] + Ssu72
  123293139 [NXF]/123294000 [NXF] --- Nxt1
  Sym --- the complex of CstF50 + CstF64 + su(f)
  Rbp6/msi/Hrb27C --- pAbp
  eRF1 --- the complex of Upf1 + Upf2
  the complex of Upf1 + Upf2 --- eRF3
  eRF3 --- pAbp
  nonC --- mts group (mts, tws, wdb, Pp2A-29B, 123290894 [PPP2R3], 123300788 [PPP2R3], 123291374 [PPP2R5], 123291376 [PPP2R5])
  nonC -> Upf1 (phosphorylation, binding/association)
  mts group --- Smg6
  Smg6 --- Upf1
  HBS1 --- pelo

Genes:
  Rnmt (123306061): mRNA cap guanine-N7 methyltransferase [K00565; EC 2.1.1.56]
  eRF1 (123299219): eukaryotic peptide chain release factor subunit 1 [K03265]
  eRF3 (123296747): eukaryotic peptide chain release factor GTP-binding subunit ERF3A isoform X1 [K03267]
  Pp2A-29B (123295131): serine\/threonine-protein phosphatase 2A 65 kDa regulatory subunit A alpha isoform isoform X1 [K03456]
  tws (123298495): protein phosphatase PP2A 55 kDa regulatory subunit isoform X1 [K04354]
  mts (123300899): serine/threonine-protein phosphatase 2A catalytic subunit alpha isoform [K04382; EC 3.1.3.16]
  Sym (123294088): symplekin [K06100]
  123293926: serine/threonine-protein phosphatase PP1-beta catalytic subunit isoform X1 [K06269; EC 3.1.3.16]
  123301547: serine/threonine-protein phosphatase alpha-2 isoform [K06269; EC 3.1.3.16]
  pelo (123294673): protein pelota [K06965]
  nonC (123298144): serine/threonine-protein kinase SMG1 isoform X1 [K08873; EC 2.7.11.1]
  Smg6 (123296956): uncharacterized protein LOC123296956 [K11124; EC 3.1.-.-]
  123290894: serine\/threonine-protein phosphatase 2A regulatory subunit B'' subunit gamma-like [K11583]
  123300788: uncharacterized protein LOC123300788 isoform X1 [K11583]
  123291374: serine\/threonine-protein phosphatase 2A 56 kDa regulatory subunit epsilon isoform-like [K11584]
  123291376: serine\/threonine-protein phosphatase 2A 56 kDa regulatory subunit gamma isoform-like isoform X1 [K11584]
  wdb (123292337): serine\/threonine-protein phosphatase 2A 56 kDa regulatory subunit alpha isoform isoform X1 [K11584]
  Hel25E (123304917): ATP-dependent RNA helicase WM6 [K12812; EC 5.6.2.7]
  tsu (123305287): RNA-binding protein 8A [K12876]
  mago (123292378): protein mago nashi [K12877]
  Ref1 (123296979): THO complex subunit 4 [K12881]
  Cbp80 (123297478): nuclear cap-binding protein subunit 1 isoform X1 [K12882]
  Cbp20 (123306139): nuclear cap-binding protein subunit 2 isoform X1 [K12883]
  123291826: eukaryotic initiation factor 4A-III [K13025; EC 5.6.2.7]
  Pnn (123292097): pinin [K13114]
  pAbp (123291666): polyadenylate-binding protein 1 isoform X1 [K13126]
  mRNA-cap (123305033): mRNA-capping enzyme [K13917; EC 2.7.7.50, 3.6.1.74]
  123293139: nuclear RNA export factor 1-like [K14284]
  123294000: nuclear RNA export factor 1-like [K14284]
  Nxt1 (123296389): NTF2-related export protein isoform X1 [K14285]
  Pym (123293517): partner of Y14 and mago [K14294]
  Bin1 (123300645): histone deacetylase complex subunit SAP18 [K14324]
  RnpS1 (123291619): RNA-binding protein with serine-rich domain 1-B [K14325]
  Upf1 (123298559): regulator of nonsense transcripts 1 homolog isoform X1 [K14326; EC 5.6.2.5, 5.6.2.3]
  Upf2 (123293406): regulator of nonsense transcripts 2 [K14327]
  hrg (123291951): poly(A) polymerase type 3 [K14376; EC 2.7.7.19]
  Pabp2 (123300029): polyadenylate-binding protein 2 [K14396]
  123294492: cleavage and polyadenylation specificity factor subunit 5-like [K14397]
  123295650: cleavage and polyadenylation specificity factor subunit 5-like isoform X1 [K14397]
  Cpsf6 (123298508): cleavage and polyadenylation specificity factor subunit 6 isoform X1 [K14398]
  cbc (123292132): protein CLP1 homolog [K14399; EC 2.7.1.78]
  CPSF1 (123292298): cleavage and polyadenylation specificity factor subunit 1 [K14401]
  CPSF2 (123294067): probable cleavage and polyadenylation specificity factor subunit 2 [K14402]
  Cpsf73 (123301080): cleavage and polyadenylation specificity factor 73 [K14403; EC 3.1.27.-]
  Clp (123297435): cleavage and polyadenylation specificity factor subunit 4 [K14404]
  Fip1 (123291835): pre-mRNA 3'-end-processing factor FIP1 [K14405]
  CstF50 (123292215): cleavage stimulation factor subunit 1 [K14406]
  CstF64 (123292114): cleavage stimulation factor subunit 2 isoform X1 [K14407]
  su(f) (123299696): protein suppressor of forked [K14408]
  Rbp6 (123296455): RNA-binding protein Musashi homolog Rbp6 isoform X1 [K14411]
  msi (123298365): RNA-binding protein Musashi homolog 2 isoform X1 [K14411]
  Hrb27C (123298572): heterogeneous nuclear ribonucleoprotein 27C isoform X1 [K14411]
  HBS1 (123294453): HBS1-like protein isoform X1 [K14416]
  Wdr82 (123300007): WD repeat-containing protein 82 [K14962]
  Wdr33 (123303304): pre-mRNA 3' end processing protein WDR33 [K15542]
  Ssu72 (123305404): RNA polymerase II subunit A C-terminal domain phosphatase SSU72 [K15544; EC 3.1.3.16]
  Dbp80 (123291654): DEAD-box helicase Dbp80 [K18655; EC 5.6.2.7]
  Gle1 (123294043): nucleoporin GLE1 [K18723]
  123299127: TAR DNA-binding protein 43-like [K23600]
  123299128: TAR DNA-binding protein 43-like [K23600]
  123302347: TAR DNA-binding protein 43-like isoform X1 [K23600]
